# Fatty acid degradation - Ensifer sp. PDNC004
KEGG pathway enp00071
Organism: Ensifer sp. PDNC004 (Prokaryotes > Bacteria > Alphaproteobacteria > Ensifer)
Genes are placed on KEGG's reference pathway by orthology. The organism may not use every step.
Class: Metabolism > Lipid metabolism

[beta-Oxidation (module M00087, partly present)]
Step 1: Palmitoyl-CoA => trans-Hexadec-2-enoyl-CoA. Palmitoyl-CoA + FAD <=> trans-Hexadec-2-enoyl-CoA + FADH2 (R01279, EC 1.3.8.7). Catalysed by acyl-CoA dehydrogenase: JVX98_08300.
Step 2: trans-Hexadec-2-enoyl-CoA <=> (S)-3-Hydroxyhexadecanoyl-CoA. (S)-3-Hydroxyhexadecanoyl-CoA <=> trans-Hexadec-2-enoyl-CoA + H2O (R04738, EC 4.2.1.17). Catalysed by enoyl-CoA hydratase: JVX98_20575; 3-hydroxyacyl-CoA dehydrogenase / enoyl-CoA hydratase / 3-hydroxybutyryl-CoA epimerase: JVX98_19725.
Step 3: (S)-3-Hydroxyhexadecanoyl-CoA <=> 3-Oxopalmitoyl-CoA. (S)-3-Hydroxyhexadecanoyl-CoA + NAD+ <=> 3-Oxopalmitoyl-CoA + NADH + H+ (R04737, EC 1.1.1.35). Catalysed by 3-hydroxyacyl-CoA dehydrogenase / enoyl-CoA hydratase / 3-hydroxybutyryl-CoA epimerase: JVX98_19725; 3-hydroxyacyl-CoA dehydrogenase: JVX98_29775.
Step 4: 3-Oxopalmitoyl-CoA <=> Tetradecanoyl-CoA + Acetyl-CoA. Reaction R03991. No gene is listed for this step.
Step 5: Tetradecanoyl-CoA => trans-Tetradec-2-enoyl-CoA. Tetradecanoyl-CoA + FAD <=> trans-Tetradec-2-enoyl-CoA + FADH2 (R03990, EC 1.3.8.7). Catalysed by acyl-CoA dehydrogenase: JVX98_08300.
Step 6: trans-Tetradec-2-enoyl-CoA <=> (S)-3-Hydroxytetradecanoyl-CoA. (S)-3-Hydroxytetradecanoyl-CoA <=> trans-Tetradec-2-enoyl-CoA + H2O (R04740, EC 4.2.1.17). Catalysed by enoyl-CoA hydratase: JVX98_20575; 3-hydroxyacyl-CoA dehydrogenase / enoyl-CoA hydratase / 3-hydroxybutyryl-CoA epimerase: JVX98_19725.
Step 7: (S)-3-Hydroxytetradecanoyl-CoA <=> 3-Oxotetradecanoyl-CoA. (S)-3-Hydroxytetradecanoyl-CoA + NAD+ <=> 3-Oxotetradecanoyl-CoA + NADH (R04739, EC 1.1.1.35). Catalysed by 3-hydroxyacyl-CoA dehydrogenase / enoyl-CoA hydratase / 3-hydroxybutyryl-CoA epimerase: JVX98_19725; 3-hydroxyacyl-CoA dehydrogenase: JVX98_29775.
Step 8: 3-Oxotetradecanoyl-CoA <=> Lauroyl-CoA + Acetyl-CoA. Reaction R03858. No gene is listed for this step.
Step 9: Lauroyl-CoA => 2-trans-Dodecenoyl-CoA. Lauroyl-CoA + FAD <=> 2-trans-Dodecenoyl-CoA + FADH2 (R03857, EC 1.3.8.7). Catalysed by acyl-CoA dehydrogenase: JVX98_08300.
Step 10: 2-trans-Dodecenoyl-CoA <=> (S)-3-Hydroxydodecanoyl-CoA. (S)-3-Hydroxydodecanoyl-CoA <=> 2-trans-Dodecenoyl-CoA + H2O (R04170, EC 4.2.1.17). Catalysed by enoyl-CoA hydratase: JVX98_20575; 3-hydroxyacyl-CoA dehydrogenase / enoyl-CoA hydratase / 3-hydroxybutyryl-CoA epimerase: JVX98_19725.
Step 11: (S)-3-Hydroxydodecanoyl-CoA <=> 3-Oxododecanoyl-CoA. (S)-3-Hydroxydodecanoyl-CoA + NAD+ <=> 3-Oxododecanoyl-CoA + NADH + H+ (R04741, EC 1.1.1.35). Catalysed by 3-hydroxyacyl-CoA dehydrogenase / enoyl-CoA hydratase / 3-hydroxybutyryl-CoA epimerase: JVX98_19725; 3-hydroxyacyl-CoA dehydrogenase: JVX98_29775.
Step 12: 3-Oxododecanoyl-CoA <=> Decanoyl-CoA + Acetyl-CoA. Reaction R04742. No gene is listed for this step.
Step 13: Decanoyl-CoA => trans-Dec-2-enoyl-CoA. Decanoyl-CoA + FAD <=> trans-Dec-2-enoyl-CoA + FADH2 (R04754, EC 1.3.8.7). Catalysed by acyl-CoA dehydrogenase: JVX98_08300.
Step 14: trans-Dec-2-enoyl-CoA <=> (S)-Hydroxydecanoyl-CoA. (S)-Hydroxydecanoyl-CoA <=> trans-Dec-2-enoyl-CoA + H2O (R04744, EC 4.2.1.17). Catalysed by enoyl-CoA hydratase: JVX98_20575; 3-hydroxyacyl-CoA dehydrogenase / enoyl-CoA hydratase / 3-hydroxybutyryl-CoA epimerase: JVX98_19725.
Step 15: (S)-Hydroxydecanoyl-CoA <=> 3-Oxodecanoyl-CoA. (S)-Hydroxydecanoyl-CoA + NAD+ <=> 3-Oxodecanoyl-CoA + NADH + H+ (R04743, EC 1.1.1.35). Catalysed by 3-hydroxyacyl-CoA dehydrogenase: JVX98_29775.
Step 16: 3-Oxodecanoyl-CoA <=> Octanoyl-CoA + Acetyl-CoA. Reaction R03778. No gene is listed for this step.
Step 17: Octanoyl-CoA => trans-Oct-2-enoyl-CoA. Octanoyl-CoA + FAD <=> trans-Oct-2-enoyl-CoA + FADH2 (R03777, EC 1.3.8.7). Catalysed by acyl-CoA dehydrogenase: JVX98_08300.
Step 18: trans-Oct-2-enoyl-CoA <=> (S)-3-Hydroxyoctanoyl-CoA. (S)-3-Hydroxyoctanoyl-CoA <=> trans-Oct-2-enoyl-CoA + H2O (R04746, EC 4.2.1.17). Catalysed by enoyl-CoA hydratase: JVX98_20575; 3-hydroxyacyl-CoA dehydrogenase / enoyl-CoA hydratase / 3-hydroxybutyryl-CoA epimerase: JVX98_19725.
Step 19: (S)-3-Hydroxyoctanoyl-CoA <=> 3-Oxooctanoyl-CoA. (S)-3-Hydroxyoctanoyl-CoA + NAD+ <=> 3-Oxooctanoyl-CoA + NADH + H+ (R04745, EC 1.1.1.35). Catalysed by 3-hydroxyacyl-CoA dehydrogenase / enoyl-CoA hydratase / 3-hydroxybutyryl-CoA epimerase: JVX98_19725; 3-hydroxyacyl-CoA dehydrogenase: JVX98_29775.
Step 20: 3-Oxooctanoyl-CoA <=> Hexanoyl-CoA + Acetyl-CoA. Reaction R04747. No gene is listed for this step.
Step 21: Hexanoyl-CoA => trans-Hex-2-enoyl-CoA. Hexanoyl-CoA + FAD <=> trans-Hex-2-enoyl-CoA + FADH2 (R04751, EC 1.3.8.7). Catalysed by acyl-CoA dehydrogenase: JVX98_08300.
Step 22: trans-Hex-2-enoyl-CoA <=> (S)-Hydroxyhexanoyl-CoA. (S)-Hydroxyhexanoyl-CoA <=> trans-Hex-2-enoyl-CoA + H2O (R04749, EC 4.2.1.17). Catalysed by enoyl-CoA hydratase: JVX98_20575; 3-hydroxyacyl-CoA dehydrogenase / enoyl-CoA hydratase / 3-hydroxybutyryl-CoA epimerase: JVX98_19725.
Step 23: (S)-Hydroxyhexanoyl-CoA <=> 3-Oxohexanoyl-CoA. (S)-Hydroxyhexanoyl-CoA + NAD+ <=> 3-Oxohexanoyl-CoA + NADH + H+ (R04748, EC 1.1.1.35). Catalysed by 3-hydroxyacyl-CoA dehydrogenase / enoyl-CoA hydratase / 3-hydroxybutyryl-CoA epimerase: JVX98_19725; 3-hydroxyacyl-CoA dehydrogenase: JVX98_29775.
Step 24: 3-Oxohexanoyl-CoA <=> Butanoyl-CoA + Acetyl-CoA. Acetyl-CoA + Butanoyl-CoA <=> CoA + 3-Oxohexanoyl-CoA (R01177, EC 2.3.1.9). Catalysed by acetyl-CoA C-acetyltransferase: JVX98_17870, JVX98_19715, JVX98_22940, JVX98_24410.
Step 25: Butanoyl-CoA => Crotonoyl-CoA. Butanoyl-CoA + FAD <=> FADH2 + Crotonoyl-CoA (R01175, EC 1.3.8.7). Catalysed by acyl-CoA dehydrogenase: JVX98_08300.
Step 26: Crotonoyl-CoA <=> (S)-3-Hydroxybutanoyl-CoA. (S)-3-Hydroxybutanoyl-CoA <=> Crotonoyl-CoA + H2O (R03026, EC 4.2.1.17). Catalysed by enoyl-CoA hydratase: JVX98_20575; 3-hydroxyacyl-CoA dehydrogenase / enoyl-CoA hydratase / 3-hydroxybutyryl-CoA epimerase: JVX98_19725.
Step 27: (S)-3-Hydroxybutanoyl-CoA <=> Acetoacetyl-CoA. (S)-3-Hydroxybutanoyl-CoA + NAD+ <=> Acetoacetyl-CoA + NADH + H+ (R01975, EC 1.1.1.35). Catalysed by 3-hydroxyacyl-CoA dehydrogenase / enoyl-CoA hydratase / 3-hydroxybutyryl-CoA epimerase: JVX98_19725; 3-hydroxyacyl-CoA dehydrogenase: JVX98_29775.
Step 28: Acetoacetyl-CoA <=> Acetyl-CoA. 2 Acetyl-CoA <=> CoA + Acetoacetyl-CoA (R00238, EC 2.3.1.9). Catalysed by acetyl-CoA C-acetyltransferase: JVX98_17870, JVX98_19715, JVX98_22940, JVX98_24410.

[Further reactions]
* Hexadecanoic acid <=> Palmitoyl-CoA. ATP + Hexadecanoic acid + CoA <=> AMP + Palmitoyl-CoA + Diphosphate (R01280, EC 6.2.1.3). Catalysed by long-chain-fatty-acid---CoA ligase: JVX98_19960.
* (S)-3-Hydroxybutanoyl-CoA <=> (R)-3-Hydroxybutanoyl-CoA (R03276, EC 5.1.2.3). Catalysed by 3-hydroxyacyl-CoA dehydrogenase / enoyl-CoA hydratase / 3-hydroxybutyryl-CoA epimerase: JVX98_19725.
* Acyl-carrier protein + Long-chain fatty acid <=> Long-chain acyl-[acyl-carrier protein]. ATP + Long-chain fatty acid + Acyl-carrier protein <=> AMP + Diphosphate + Long-chain acyl-[acyl-carrier protein] (R01406, EC 6.2.1.20). Catalysed by acyl-[acyl-carrier-protein]-phospholipid O-acyltransferase / long-chain-fatty-acid--[acyl-carrier-protein] ligase: JVX98_29920.
* Glutaryl-CoA => Crotonoyl-CoA. Glutaryl-CoA + FAD <=> FADH2 + Crotonoyl-CoA + CO2 (R02487, EC 1.3.8.6). Catalysed by glutaryl-CoA dehydrogenase: JVX98_01455, JVX98_29790.
* Primary alcohol <=> Aldehyde. Primary alcohol + NAD+ <=> Aldehyde + NADH + H+ (R00623, EC 1.1.1.1). Catalysed by alcohol dehydrogenase: JVX98_17225; S-(hydroxymethyl)glutathione dehydrogenase / alcohol dehydrogenase: JVX98_14895; alcohol dehydrogenase, propanol-preferring: JVX98_17225, adhP (JVX98_18500), JVX98_31060.
* Aldehyde <=> Fatty acid. Aldehyde + NAD+ + H2O <=> Fatty acid + NADH + H+ (R00631, EC 1.2.1.3). Catalysed by aldehyde dehydrogenase (NAD+): JVX98_01815, JVX98_04555, JVX98_05135, JVX98_06080, JVX98_26430.
* Oxidized rubredoxin => Reduced rubredoxin. 2 Reduced rubredoxin + NAD+ + H+ <=> 2 Oxidized rubredoxin + NADH (R02000, EC 1.18.1.3). Catalysed by 3-phenylpropionate/trans-cinnamate dioxygenase ferredoxin reductase component: JVX98_05200, JVX98_07530, JVX98_18365, JVX98_29155.

[Modules complete in this genome]
* beta-Oxidation, acyl-CoA synthesis (M00086)
